# RNA biosynthesis > RNA polymerase III-dependent transcription > TFIIIc transcription factor complex > component TFC2/YY1

Organism: Manihot esculenta
Source: MapMan bin assignment (MapMan store resource 540)

Genes assigned to this bin (1):
- LOC110624785 (zinc finger transcription factor YY1)

Identifier: 15.4.4.2
Parent bin: RNA biosynthesis > RNA polymerase III-dependent transcription > TFIIIc transcription factor complex
